GMP biosynthesis via salvage pathway in Salipiger aestuarii

Class: Purine metabolism. Proteins placed by automatic annotation (unreviewed entries).

Sub-pathway: GMP from guanine
Step 1 of 1: hypoxanthine phosphoribosyltransferase (EC 2.4.2.8); xanthine phosphoribosyltransferase (EC 2.4.2.22). Genes: gpt (ATI53_10957, A0A327XGT2)
  GMP + diphosphate = guanine + 5-phospho-alpha-D-ribose 1-diphosphate [RHEA:25424]
  IMP + diphosphate = hypoxanthine + 5-phospho-alpha-D-ribose 1-diphosphate [RHEA:17973]
  XMP + diphosphate = xanthine + 5-phospho-alpha-D-ribose 1-diphosphate [RHEA:10800]
